AGORA2 Clostridiales incertae sedis nov ERR1022334: Butanoate metabolism
Organism: Clostridiales incertae sedis nov ERR1022334
7 reactions and 8 genes.

1. Vinylacetyl-CoA delta3-delta2-isomerase (3BTCOAI), EC 5.3.3.3
   3-Butenoyl-CoA <-> crotonoyl-CoA(4-)  (cytosol)
   Genes: Clostridiales_incertae_sedis_nov_ERR1022334.RAST.CDS.920

2. 4-Hydroxybutanoate:NAD+ oxidoreductase (4HBNOX), EC 1.1.1.61
   4-Hydroxybutanoate + Nicotinamide adenine dinucleotide <-> proton + Nicotinamide adenine dinucleotide - reduced + Succinic semialdehyde  (cytosol)
   Genes: Clostridiales_incertae_sedis_nov_ERR1022334.RAST.CDS.923

3. acetoin dehydrogenase complex (ACTNDH), EC 2.3.1.190
   (R)-Acetoin + Coenzyme A + Nicotinamide adenine dinucleotide <-> Acetaldehyde + Acetyl-CoA + proton + Nicotinamide adenine dinucleotide - reduced  (cytosol)
   Genes: Clostridiales_incertae_sedis_nov_ERR1022334.RAST.CDS.2348

4. Acetyl-CoA:acetoacetyl-CoA transferase, reversible (ACACCTr), EC 2.8.3.8
   Acetoacetyl-CoA + Acetate <-> Acetoacetate + Acetyl-CoA  (cytosol)
   Genes: Clostridiales_incertae_sedis_nov_ERR1022334.RAST.CDS.1706 or Clostridiales_incertae_sedis_nov_ERR1022334.RAST.CDS.1707 or Clostridiales_incertae_sedis_nov_ERR1022334.RAST.CDS.2128

5. butyrate---acetoacetate CoA-transferase (BCOAACT), EC 2.8.3.9
   Acetoacetate + Butanoyl-CoA <-> Acetoacetyl-CoA + Butyrate  (cytosol)
   Genes: Clostridiales_incertae_sedis_nov_ERR1022334.RAST.CDS.1707 or Clostridiales_incertae_sedis_nov_ERR1022334.RAST.CDS.1706

6. acetoacetyl-CoA reductase reversible (PHPB2i)
   Acetoacetyl-CoA + proton + Nicotinamide adenine dinucleotide phosphate - reduced -> (S)-3-hydroxybutanoyl-CoA(4-) + Nicotinamide adenine dinucleotide phosphate  (cytosol)
   Genes: Clostridiales_incertae_sedis_nov_ERR1022334.RAST.CDS.318 or Clostridiales_incertae_sedis_nov_ERR1022334.RAST.CDS.2177

7. Acetyl-CoA:butyrate-CoA transferase, reversible (BUTCTr), EC 2.8.3.8
   Acetate + Butanoyl-CoA <-> Acetyl-CoA + Butyrate  (cytosol)
   Genes: Clostridiales_incertae_sedis_nov_ERR1022334.RAST.CDS.1706 or Clostridiales_incertae_sedis_nov_ERR1022334.RAST.CDS.1707 or Clostridiales_incertae_sedis_nov_ERR1022334.RAST.CDS.2128

Genes: Clostridiales_incertae_sedis_nov_ERR1022334.RAST.CDS.920, Clostridiales_incertae_sedis_nov_ERR1022334.RAST.CDS.923, Clostridiales_incertae_sedis_nov_ERR1022334.RAST.CDS.1706, Clostridiales_incertae_sedis_nov_ERR1022334.RAST.CDS.1707, Clostridiales_incertae_sedis_nov_ERR1022334.RAST.CDS.2128, Clostridiales_incertae_sedis_nov_ERR1022334.RAST.CDS.2348, Clostridiales_incertae_sedis_nov_ERR1022334.RAST.CDS.318, Clostridiales_incertae_sedis_nov_ERR1022334.RAST.CDS.2177